Polyketide sugar unit biosynthesis - Rhizobium lentis
KEGG pathway rln00523
Organism: Rhizobium lentis (Prokaryotes > Bacteria > Alphaproteobacteria > Rhizobium)
The steps and any description are KEGG's general ones. This genome's genes are matched to them by orthology.
Class: Metabolism > Metabolism of terpenoids and polyketides

dTDP-L-Rha biosynthesis, Glc-1P => dTDP-L-Rha (module M00793, complete in this genome):
1. D-Glucose 1-phosphate => dTDP-glucose. dTTP + D-Glucose 1-phosphate <=> Diphosphate + dTDP-glucose (R02328, EC 2.7.7.24). Catalysed by glucose-1-phosphate thymidylyltransferase: rfbA (J0663_16515).
2. dTDP-glucose => dTDP-4-oxo-6-deoxy-D-glucose. dTDP-glucose <=> dTDP-4-oxo-6-deoxy-D-glucose + H2O (R06513, EC 4.2.1.46). Catalysed by dTDP-glucose 4,6-dehydratase: rfbB (J0663_16525).
3. dTDP-4-oxo-6-deoxy-D-glucose <=> dTDP-4-dehydro-beta-L-rhamnose (R06514, EC 5.1.3.13). Catalysed by dTDP-4-dehydrorhamnose 3,5-epimerase: rfbC (J0663_09860), rfbC (J0663_16530).
4. dTDP-4-dehydro-beta-L-rhamnose => dTDP-L-rhamnose. dTDP-L-rhamnose + NADP+ <=> dTDP-4-dehydro-beta-L-rhamnose + NADPH + H+ (R02777, EC 1.1.1.133). Catalysed by dTDP-4-dehydrorhamnose reductase: rfbD (J0663_16520).

Further reactions:
- dTDP-6-deoxy-beta-L-talose <=> dTDP-L-rhamnose (R10279, EC 5.1.3.25). Catalysed by dTDP-L-rhamnose 4-epimerase: J0663_04760.

Modules complete in this genome:
- dTDP-L-Rha biosynthesis, Glc-1P => dTDP-L-Rha (M00793)
